HDMs demethylate histones

Organism: Xenopus tropicalis
Source: Reactome R-XTR-3214842

Inferred computationally, by protein orthology, from the curated human pathway; names of forms and residue numbers follow that pathway's proteins.

PMID: 11740497, 17310255, 11165500, 19574390, 17311883, 22615488, 16732292, 17851529, 23142576, 17825402, 16738407, 17320160, 17500065, 16603237, 17351631, 17713478, 16362057, 16603238, 17761849, 17947579, 16261189, 16732293, 17320161, 17320163

Part of: Chromatin modifying enzymes

Steps (the source gives no order; links and order are inferred where one step's product is used by another):

(1) JMJD6 demethylates Me2sR4-HIST1H4
Inputs: h4c3 {symmetric dimethyl-L-arginine at 4} + 2OG + O2
Outputs: CH2O + SUCCA + h4c3 {omega-N-methyl-L-arginine at 4} + CO2
Takes place in: nucleoplasm
Catalyst: JMJD6, histone demethylase activity
Where:
  2OG = 2-oxoglutarate(2-)
  CH2O = formaldehyde
  SUCCA = succinate(2-)
PMID: 24498420, 19574390, 24606677, 17947579
Followed by: step 2

(2) JMJD6 demethylates MeR4-HIST1H4
Inputs: h4c3 {omega-N-methyl-L-arginine at 4} + 2OG + O2
Outputs: h4c3 + CH2O + SUCCA + CO2
Takes place in: nucleoplasm
Catalyst: JMJD6, histone demethylase activity
PMID: 24498420, 19574390, 24606677, 17947579

(3) PHF8 demethylates MeK21-histone H4
Inputs: h4c3 {N6-methyl-L-lysine at 21} + 2OG + O2
Outputs: h4c3 + CH2O + SUCCA + CO2
Takes place in: nucleoplasm
Catalyst: PHF8-1, histone demethylase activity
PMID: 20622854, 19843542, 20622853

Members (3): h4c3, jmjd6, phf8